Tricarboxylic acid cycle in Mycolicibacterium sarraceniae

Class: Carbohydrate metabolism. Proteins placed by automatic annotation (unreviewed entries).

Sub-pathway: succinyl-CoA from 2-oxoglutarate (dehydrogenase route)
Step 1 of 1: dihydrolipoyllysine-residue succinyltransferase (EC 2.3.1.61); oxoglutarate dehydrogenase (succinyl-transferring) (EC 1.2.4.2); 2-oxoglutarate decarboxylase (EC 4.1.1.71); 2-hydroxy-3-oxoadipate synthase (EC 2.2.1.5). Genes: kgd (MSAR_28480, A0A7I7SRT4)
  N(6)-[(R)-dihydrolipoyl]-L-lysyl-[protein] + succinyl-CoA = N(6)-[(R)-S(8)-succinyldihydrolipoyl]-L-lysyl-[protein] + CoA [RHEA:15213]
  N(6)-[(R)-lipoyl]-L-lysyl-[protein] + 2-oxoglutarate + H(+) = N(6)-[(R)-S(8)-succinyldihydrolipoyl]-L-lysyl-[protein] + CO2 [RHEA:12188]
  2-oxoglutarate + H(+) = succinate semialdehyde + CO2 [RHEA:10524]
  glyoxylate + 2-oxoglutarate + H(+) = 2-hydroxy-3-oxoadipate + CO2 [RHEA:14341]

Sub-pathway: succinate from succinyl-CoA (ligase route)
Step 1 of 1: succinate--CoA ligase (ADP-forming) (EC 6.2.1.5); succinate--CoA ligase (GDP-forming) (EC 6.2.1.4). Genes: sucD (MSAR_07710, A0A7I7SNN0), sucC (MSAR_07720, A0A7I7SP68)
  succinate + ATP + CoA = succinyl-CoA + ADP + phosphate [RHEA:17661]
  GTP + succinate + CoA = succinyl-CoA + GDP + phosphate [RHEA:22120]

Sub-pathway: fumarate from succinate (eukaryal route)
Step 1 of 1: succinate dehydrogenase (EC 1.3.5.1). Genes: sdhA_1 (MSAR_04960, A0A7I7SLH8)
  a quinone + succinate = fumarate + a quinol [RHEA:40523]

Sub-pathway: (S)-malate from fumarate
Step 1 of 1: fumarate hydratase (EC 4.2.1.2). Genes: fumC (MSAR_26850, A0A7I7STP7)
  (S)-malate = fumarate + H2O [RHEA:12460]

Sub-pathway: oxaloacetate from (S)-malate (quinone route)
Step 1 of 1: malate dehydrogenase (quinone) (EC 1.1.5.4). Genes: mqo_1 (MSAR_16400, A0A7I7SND4), mqo_2 (MSAR_32260, A0A7I7STY4)
  (S)-malate + a quinone = a quinol + oxaloacetate [RHEA:46012]

Sub-pathway: isocitrate from oxaloacetate
Step 1 of 2: citrate synthase (unknown stereospecificity) (EC 2.3.3.16); citrate (Si)-synthase (EC 2.3.3.1). Genes: gltA1_1 (MSAR_02840, A0A7I7SK58), gltA1_2 (MSAR_05290, A0A7I7SKZ5), gltA (MSAR_08560, A0A7I7SME9)
  oxaloacetate + acetyl-CoA + H2O = citrate + CoA + H(+) [RHEA:16845]
Step 2 of 2: aconitate hydratase (EC 4.2.1.3); 2-methylisocitrate dehydratase (EC 4.2.1.99). Genes: acnA (MSAR_44020, A0A7I7SZN9)
  citrate = D-threo-isocitrate [RHEA:10336]
  (2S,3R)-3-hydroxybutane-1,2,3-tricarboxylate = 2-methyl-cis-aconitate + H2O [RHEA:17941]

Not placed at a step:
Other members. Genes: citA (MSAR_08600, A0A7I7SL50)
